Oxidative phosphorylation - Paraburkholderia atlantica CCGE1002
KEGG pathway bge00190
Organism: Paraburkholderia atlantica CCGE1002 (Prokaryotes > Bacteria > Betaproteobacteria > Paraburkholderia)
Projected from a reference pathway through KEGG orthologs, so not all of it need apply to this organism.
Class: Metabolism > Energy metabolism

[Reactions]
Succinate + Quinone => Fumarate + Hydroquinone. Quinone + Succinate <=> Hydroquinone + Fumarate (R02164, EC 1.3.5.1). Catalysed by succinate dehydrogenase flavoprotein subunit: BC1002_5199; succinate dehydrogenase iron-sulfur subunit: BC1002_5200, BC1002_6385; succinate dehydrogenase cytochrome b subunit: BC1002_5197; succinate dehydrogenase membrane anchor subunit: BC1002_5198.
Ubiquinone + NADH + H+ => Ubiquinol + NAD+. Ubiquinone + NADH + H+ + 4 H+ <=> Ubiquinol + NAD+ + 4 H+ (R11945, EC 7.1.1.2). Catalysed by NADH-quinone oxidoreductase subunit A: BC1002_0956; NADH-quinone oxidoreductase subunit B: BC1002_0957; NADH-quinone oxidoreductase subunit C: BC1002_0958; NADH-quinone oxidoreductase subunit D: BC1002_0959; NADH-quinone oxidoreductase subunit E: BC1002_0960; NADH-quinone oxidoreductase subunit F: BC1002_0961, BC1002_3531; NADH-quinone oxidoreductase subunit G: BC1002_0962; NADH-quinone oxidoreductase subunit H: BC1002_0963; NADH-quinone oxidoreductase subunit I: BC1002_0964; NADH-quinone oxidoreductase subunit J: BC1002_0965; NADH-quinone oxidoreductase subunit K: BC1002_0966; NADH-quinone oxidoreductase subunit L: BC1002_0967; NADH-quinone oxidoreductase subunit M: BC1002_3807, BC1002_0968; NADH-quinone oxidoreductase subunit N: BC1002_0969.

[Other genes on the map]
BC1002_5266: NADH dehydrogenase [K03885; EC 1.6.5.9]
BC1002_6630: NADH dehydrogenase [K03885; EC 1.6.5.9]
BC1002_2803: ubiquinol-cytochrome c reductase, iron-sulfur subunit [K00411; EC 7.1.1.8]
BC1002_2802: Cytochrome b/b6 domain protein [K00412]
BC1002_2801: cytochrome c1 [K00413]
BC1002_0279: protoheme IX farnesyltransferase [K02257; EC 2.5.1.141]
BC1002_3811: cytochrome o ubiquinol oxidase subunit IV [K02300]
BC1002_6936: cytochrome o ubiquinol oxidase subunit IV [K02300]
BC1002_1078: small integral membrane protein [K02277; EC 7.1.1.9]
BC1002_0274: Cytochrome-c oxidase [K02276; EC 7.1.1.9]
BC1002_1079: cytochrome c oxidase subunit III [K02276; EC 7.1.1.9]
BC1002_1080: cytochrome c oxidase subunit III [K02276; EC 7.1.1.9]
BC1002_3297: cytochrome c oxidase subunit III [K02276; EC 7.1.1.9]
BC1002_0271: cytochrome c oxidase, subunit I [K02274; EC 7.1.1.9]
BC1002_0341: cytochrome c oxidase subunit I [K02274; EC 7.1.1.9]
BC1002_1081: cytochrome c oxidase, subunit I [K02274; EC 7.1.1.9]
BC1002_4634: cytochrome c oxidase subunit I [K02274; EC 7.1.1.9]
BC1002_4827: cytochrome c oxidase, subunit I [K15408; EC 7.1.1.9]
BC1002_3296: cytochrome c oxidase, subunit I [K15408; EC 7.1.1.9]
BC1002_6768: cytochrome c oxidase, subunit I [K15408; EC 7.1.1.9]
BC1002_3295: cytochrome c oxidase, subunit II [K02275; EC 7.1.1.9]
BC1002_0270: cytochrome c oxidase, subunit II [K02275; EC 7.1.1.9]
BC1002_4826: cytochrome c oxidase, subunit II [K02275; EC 7.1.1.9]
BC1002_1082: cytochrome c oxidase subunit II [K02275; EC 7.1.1.9]
BC1002_0342: cytochrome c oxidase subunit II [K02275; EC 7.1.1.9]
BC1002_6767: cytochrome c oxidase, subunit II [K02275; EC 7.1.1.9]
BC1002_4635: cytochrome c oxidase subunit II [K02275; EC 7.1.1.9]
BC1002_0272: cytochrome c oxidase assembly protein CtaG/Cox11 [K02258]
BC1002_0278: cytochrome oxidase assembly [K02259; EC 1.17.99.9]
BC1002_3810: cytochrome o ubiquinol oxidase, subunit III [K02299]
BC1002_6935: cytochrome o ubiquinol oxidase, subunit III [K02299]
BC1002_3809: cytochrome o ubiquinol oxidase, subunit I [K02298; EC 7.1.1.3]
BC1002_6934: cytochrome o ubiquinol oxidase, subunit I [K02298; EC 7.1.1.3]
BC1002_3808: ubiquinol oxidase, subunit II [K02297; EC 7.1.1.3]
BC1002_6933: ubiquinol oxidase, subunit II [K02297; EC 7.1.1.3]
BC1002_3679: cytochrome bd ubiquinol oxidase subunit I [K00425; EC 7.1.1.7]
BC1002_5614: cytochrome bd ubiquinol oxidase subunit I [K00425; EC 7.1.1.7]
BC1002_5384: cytochrome bd ubiquinol oxidase subunit I [K00425; EC 7.1.1.7]
BC1002_0291: cytochrome bd ubiquinol oxidase subunit I [K00425; EC 7.1.1.7]
BC1002_3678: cytochrome d ubiquinol oxidase, subunit II [K00426; EC 7.1.1.7]
BC1002_5615: cytochrome d ubiquinol oxidase, subunit II [K00426; EC 7.1.1.7]
BC1002_5383: cytochrome d ubiquinol oxidase, subunit II [K00426; EC 7.1.1.7]
BC1002_0290: cytochrome d ubiquinol oxidase, subunit II [K00426; EC 7.1.1.7]
BC1002_1682: cyd operon protein YbgT [K00424; EC 7.1.1.7]
BC1002_0289: cyd operon protein YbgT [K00424; EC 7.1.1.7]
BC1002_7181: cytochrome c class I [K08738]
BC1002_0121: cytochrome c class I [K08738]
BC1002_0705: cytochrome c class I [K08738]
BC1002_6142: putative cytochrome c552 [K08738]
BC1002_3103: ATP synthase F1, alpha subunit [K02111; EC 7.1.2.2, 7.2.2.1]
BC1002_3101: ATP synthase F1, beta subunit [K02112; EC 7.1.2.2, 7.2.2.1]
BC1002_3102: ATP synthase F1, gamma subunit [K02115]
BC1002_3104: ATP synthase F1, delta subunit [K02113]
BC1002_3100: ATP synthase F1, epsilon subunit [K02114]
BC1002_3107: ATP synthase F0, A subunit [K02108]
BC1002_3105: ATP synthase F0, B subunit [K02109]
BC1002_3106: ATP synthase F0, C subunit [K02110]
BC1002_0793: Inorganic diphosphatase [K01507; EC 3.6.1.1]
BC1002_2082: Polyphosphate kinase [K00937; EC 2.7.4.1]
BC1002_4580: protein of unknown function DUF344 [K22468; EC 2.7.4.34]
BC1002_5528: protein of unknown function DUF344 [K22468; EC 2.7.4.34]

[Modules complete in this genome]
Cytochrome bd ubiquinol oxidase (M00153)
NADH:quinone oxidoreductase, prokaryotes (M00144)
Succinate dehydrogenase, prokaryotes (M00149)
Cytochrome bc1 complex respiratory unit (M00151)
Cytochrome c oxidase, prokaryotes (M00155)
Cytochrome o ubiquinol oxidase (M00417)
F-type ATPase, prokaryotes and chloroplasts (M00157)
